A KEGG organism pathway
Organism: Roseateles sp. DAIF2 (Prokaryotes > Bacteria > Betaproteobacteria > Roseateles)
The steps and any description are KEGG's general ones. This genome's genes are matched to them by orthology.

[Reaction sequence 1]
(1) alpha-D-Glucose => alpha-D-Glucose 6-phosphate. ATP + alpha-D-Glucose <=> ADP + alpha-D-Glucose 6-phosphate (R01786, EC 2.7.1.2). Catalysed by glucokinase: glk (G8A07_17755).
(2) alpha-D-Glucose 6-phosphate <=> D-Fructose 6-phosphate (R13199, EC 5.3.1.9). Catalysed by glucose-6-phosphate isomerase: pgi (G8A07_06170).
(3) D-Fructose 6-phosphate => D-Fructose 1,6-bisphosphate. ATP + D-Fructose 6-phosphate <=> ADP + D-Fructose 1,6-bisphosphate (R00756, EC 2.7.1.11). Catalysed by 6-phosphofructokinase 1: G8A07_11490; ATP-dependent phosphofructokinase / diphosphate-dependent phosphofructokinase: G8A07_23670.
(4) D-Fructose 1,6-bisphosphate <=> Glycerone phosphate + D-Glyceraldehyde 3-phosphate (R01068, EC 4.1.2.13). Catalysed by fructose-bisphosphate aldolase, class II: G8A07_04695.
(5) Glycerone phosphate <=> D-Glyceraldehyde 3-phosphate. D-Glyceraldehyde 3-phosphate <=> Glycerone phosphate (R01015, EC 5.3.1.1). Catalysed by triosephosphate isomerase (TIM): G8A07_16055.
(6) D-Glyceraldehyde 3-phosphate <=> 3-Phospho-D-glyceroyl phosphate. D-Glyceraldehyde 3-phosphate + Orthophosphate + NAD+ <=> 3-Phospho-D-glyceroyl phosphate + NADH + H+ (R01061, EC 1.2.1.12). Catalysed by glyceraldehyde 3-phosphate dehydrogenase (phosphorylating): gap (G8A07_25415).
(7) 3-Phospho-D-glyceroyl phosphate <=> 3-Phospho-D-glycerate. ATP + 3-Phospho-D-glycerate <=> ADP + 3-Phospho-D-glyceroyl phosphate (R01512, EC 2.7.2.3). Catalysed by phosphoglycerate kinase: G8A07_04670.
(8) 3-Phospho-D-glycerate <=> 2-Phospho-D-glycerate. 2-Phospho-D-glycerate <=> 3-Phospho-D-glycerate (R01518, EC 5.4.2.11). Catalysed by 2,3-bisphosphoglycerate-dependent phosphoglycerate mutase: gpmA (G8A07_06765); 2,3-bisphosphoglycerate-dependent phosphoglycerate mutase: G8A07_01665, G8A07_02150, G8A07_24885.
(9) 2-Phospho-D-glycerate <=> Phosphoenolpyruvate. 2-Phospho-D-glycerate <=> Phosphoenolpyruvate + H2O (R00658, EC 4.2.1.11). Catalysed by enolase 1/2/3: eno (G8A07_16285).
(10) Phosphoenolpyruvate => Pyruvate. ATP + Pyruvate <=> ADP + Phosphoenolpyruvate (R00200, EC 2.7.1.40). Catalysed by pyruvate kinase: pyk (G8A07_04680).

[Reaction sequence 2]
(1) Oxaloacetate => Phosphoenolpyruvate. GTP + Oxaloacetate <=> GDP + Phosphoenolpyruvate + CO2 (R00431, EC 4.1.1.32). Catalysed by phosphoenolpyruvate carboxykinase (GTP): G8A07_01460. Alternatively: ITP + Oxaloacetate <=> IDP + Phosphoenolpyruvate + CO2 (R00726, EC 4.1.1.32). Catalysed by phosphoenolpyruvate carboxykinase (GTP): G8A07_01460.
(2) Phosphoenolpyruvate <=> 2-Phospho-D-glycerate. Reaction R00658 (eno), as in step 9 of reaction sequence 1.
(3) 2-Phospho-D-glycerate <=> 3-Phospho-D-glycerate. Reaction R01518 (gpmA, G8A07_01665, G8A07_02150, G8A07_24885), as in step 8 of reaction sequence 1.
(4) 3-Phospho-D-glycerate <=> 3-Phospho-D-glyceroyl phosphate. Reaction R01512 (G8A07_04670), as in step 7 of reaction sequence 1.
(5) 3-Phospho-D-glyceroyl phosphate <=> D-Glyceraldehyde 3-phosphate. Reaction R01061 (gap), as in step 6 of reaction sequence 1.
(6) D-Glyceraldehyde 3-phosphate <=> Glycerone phosphate. Reaction R01015 (G8A07_16055), as in step 5 of reaction sequence 1.
(7) Glycerone phosphate + D-Glyceraldehyde 3-phosphate <=> D-Fructose 1,6-bisphosphate. Reaction R01068 (G8A07_04695), as in step 4 of reaction sequence 1.
(8) D-Fructose 1,6-bisphosphate => D-Fructose 6-phosphate. D-Fructose 1,6-bisphosphate + H2O <=> D-Fructose 6-phosphate + Orthophosphate (R00762, EC 3.1.3.11). Catalysed by fructose-1,6-bisphosphatase I: G8A07_08285.

[Reaction sequence 3]
(1) Pyruvate + Thiamin diphosphate => 2-(alpha-Hydroxyethyl)thiamine diphosphate. Pyruvate + Thiamin diphosphate <=> 2-(alpha-Hydroxyethyl)thiamine diphosphate + CO2 (R00014, EC 1.2.4.1). Catalysed by pyruvate dehydrogenase E1 component: aceE (G8A07_07825).
(2) 2-(alpha-Hydroxyethyl)thiamine diphosphate + Enzyme N6-(lipoyl)lysine <=> [Dihydrolipoyllysine-residue acetyltransferase] S-acetyldihydrolipoyllysine + Thiamin diphosphate (R03270, EC 1.2.4.1). Catalysed by pyruvate dehydrogenase E1 component: aceE.
(3) [Dihydrolipoyllysine-residue acetyltransferase] S-acetyldihydrolipoyllysine <=> Acetyl-CoA + Enzyme N6-(dihydrolipoyl)lysine. Acetyl-CoA + Enzyme N6-(dihydrolipoyl)lysine <=> CoA + [Dihydrolipoyllysine-residue acetyltransferase] S-acetyldihydrolipoyllysine (R02569, EC 2.3.1.12). Catalysed by pyruvate dehydrogenase E2 component (dihydrolipoyllysine-residue acetyltransferase): aceF (G8A07_07830).
- Alternative to steps 1-3: Pyruvate => Acetyl-CoA. Pyruvate + CoA + NAD+ <=> Acetyl-CoA + CO2 + NADH + H+ (R00209, EC 1.2.1.104). Catalysed by pyruvate dehydrogenase E1 component: aceE; dihydrolipoyl dehydrogenase: G8A07_03160, lpdA (G8A07_07835), lpdA (G8A07_19695); pyruvate dehydrogenase E2 component (dihydrolipoyllysine-residue acetyltransferase): aceF. Alternatively: 2 Reduced ferredoxin + Acetyl-CoA + CO2 + 2 H+ <=> 2 Oxidized ferredoxin + Pyruvate + CoA (R01196, EC 1.2.7.11). Catalysed by 2-oxoglutarate/2-oxoacid ferredoxin oxidoreductase subunit alpha: G8A07_00230; 2-oxoglutarate/2-oxoacid ferredoxin oxidoreductase subunit beta: G8A07_00225.
(4) Enzyme N6-(dihydrolipoyl)lysine <=> Enzyme N6-(lipoyl)lysine. Enzyme N6-(dihydrolipoyl)lysine + NAD+ <=> Enzyme N6-(lipoyl)lysine + NADH + H+ (R07618, EC 1.8.1.4). Catalysed by dihydrolipoyl dehydrogenase: G8A07_03160, lpdA.

[Further reactions]
- beta-D-Glucose => beta-D-Glucose 6-phosphate. ATP + beta-D-Glucose <=> ADP + beta-D-Glucose 6-phosphate (R01600, EC 2.7.1.2). Catalysed by glucokinase: glk.
- alpha-D-Glucose 6-phosphate <=> beta-D-Glucose 6-phosphate (R02739, EC 5.1.3.15, 5.3.1.9). Catalysed by glucose-6-phosphate 1-epimerase: G8A07_03130; glucose-6-phosphate isomerase: pgi.
- alpha-D-Glucose 6-phosphate <=> beta-D-Fructose 6-phosphate (R02740, EC 5.3.1.9). Catalysed by glucose-6-phosphate isomerase: pgi.
- D-Fructose 6-phosphate <=> D-Fructose 1,6-bisphosphate. Diphosphate + D-Fructose 6-phosphate <=> Orthophosphate + D-Fructose 1,6-bisphosphate (R00764, EC 2.7.1.90). Catalysed by ATP-dependent phosphofructokinase / diphosphate-dependent phosphofructokinase: G8A07_23670.
- Pyruvate <=> Phosphoenolpyruvate. ATP + Pyruvate + H2O <=> AMP + Phosphoenolpyruvate + Orthophosphate (R00199, EC 2.7.9.2). Catalysed by pyruvate, water dikinase: ppsA (G8A07_19435).
- Acetate => Acetyl-CoA. ATP + Acetate + CoA <=> AMP + Diphosphate + Acetyl-CoA (R00235, EC 6.2.1.1). Catalysed by acetyl-CoA synthetase: G8A07_08415, acs (G8A07_10835).
- Acetaldehyde <=> Acetate. Acetaldehyde + NAD+ + H2O <=> Acetate + NADH + H+ (R00710, EC 1.2.1.3). Catalysed by aldehyde dehydrogenase (NAD+): G8A07_04280.
- Ethanol <=> Acetaldehyde. Ethanol + NAD+ <=> Acetaldehyde + NADH + H+ (R00754, EC 1.1.1.1). Catalysed by S-(hydroxymethyl)glutathione dehydrogenase / alcohol dehydrogenase: G8A07_02930; alcohol dehydrogenase, propanol-preferring: G8A07_14975.

This pathway is Glycolysis / Gluconeogenesis - Roseateles sp. DAIF2.
KEGG pathway kia00010
Class: Metabolism > Carbohydrate metabolism

[Modules complete in this genome]
- Glycolysis, core module involving three-carbon compounds (M00002)
- Gluconeogenesis, oxaloacetate => fructose-6P (M00003)
- Glycolysis (Embden-Meyerhof pathway), glucose => pyruvate (M00001)
- Pyruvate oxidation, pyruvate => acetyl-CoA (M00307)
